A KEGG organism pathway
Organism: Nocardia yamanashiensis (Prokaryotes > Bacteria > Actinomycetota > Nocardia)
The steps and any description are KEGG's general ones. This genome's genes are matched to them by orthology.

[Reactions]
trans,trans-Farnesyl diphosphate => (1E,4S,5E,7R)-Germacra-1(10),5-dien-11-ol. trans,trans-Farnesyl diphosphate + H2O <=> (1E,4S,5E,7R)-Germacra-1(10),5-dien-11-ol + Diphosphate (R07647, EC 4.2.3.22). Catalysed by germacradienol/geosmin synthase: LTV02_19175.
(1E,4S,5E,7R)-Germacra-1(10),5-dien-11-ol => Geosmin. (1E,4S,5E,7R)-Germacra-1(10),5-dien-11-ol + H2O <=> Geosmin + Acetone (R09487, EC 4.1.99.16). Catalysed by germacradienol/geosmin synthase: LTV02_19175.
trans,trans-Farnesyl diphosphate => (-)-Germacrene D. trans,trans-Farnesyl diphosphate <=> (-)-Germacrene D + Diphosphate (R07648, EC 4.2.3.75). Catalysed by germacradienol/geosmin synthase: LTV02_19175.
trans,trans-Farnesyl diphosphate => (+)-epi-Isozizaene. trans,trans-Farnesyl diphosphate <=> (+)-epi-Isozizaene + Diphosphate (R07830, EC 4.2.3.37). Catalysed by epi-isozizaene synthase: LTV02_37160.

Name of this pathway: Sesquiterpenoid and triterpenoid biosynthesis - Nocardia yamanashiensis
KEGG pathway nya00909
Class: Metabolism > Metabolism of terpenoids and polyketides
